One subsystem of Psteckii (Penicillium-GEMs), a genome-scale metabolic model of Penicillium steckii: 5 reactions and 2 genes.
The model file names no subsystems; reactions are grouped by the subsystem or pathway that their identifiers have in BiGG, VMH, KEGG or MetaCyc, so a group may be only a fragment of its pathway.

- S-adenosyl-L-methionine + 24-methylenelophenol → H+ + S-adenosyl-L-homocysteine + 24-ethylidenelophenol in the CCO-CYTOSOL. no name ENZRXN-5763, encoded by PENSP13T00000008502.
- isofucosterol → Delta24-25-sitosterol in the CCO-CYTOSOL. no name ENZRXN-5782, encoded by PENSP13T00000003431.
- NADPH + Delta24-25-sitosterol + H+ → NADP+ + sitosterol in the CCO-CYTOSOL. no name ENZRXN-5783, encoded by PENSP13T00000003431.
- 24-methylenecholesterol → 24-methyldesmosterol in the CCO-CYTOSOL. no name ENZRXN-5781, encoded by PENSP13T00000003431.
- H+ + 24-methyldesmosterol + NADPH → NADP+ + campesterol in the CCO-CYTOSOL. no name ENZRXN1F-2560, encoded by PENSP13T00000003431.

Subsystem: plant sterol biosynthesis